S-adenosyl-L-methionine biosynthesis in Penicillium italicum

Class: Amino-acid biosynthesis. Proteins placed by automatic annotation (unreviewed entries).

Sub-pathway: S-adenosyl-L-methionine from L-methionine
Step 1 of 1: methionine adenosyltransferase (EC 2.5.1.6). Genes: PITC_056040 (A0A0A2KNZ8)
  L-methionine + ATP + H2O = S-adenosyl-L-methionine + phosphate + diphosphate [RHEA:21080]

Not placed at a step:
Other members. Genes: PITC_049730 (A0A0A2K9N1)
